One subsystem of Psychrobacter_glaciei_S2_bc02_testmultiplegenomes (TheMEMOLab/SalmonMicrobialGenomeAtlas_SMGA), a genome-scale metabolic model of Psychrobacter glaciei: 22 reactions and 22 genes.

- chorismate + L-glutamine → 4-amino-4-deoxychorismate + L-glutamate in the cytosol. 4-amino-4-deoxychorismate synthase (EC 2.6.1.85), encoded by Psychrobacter_glaciei_S2_bc02__testmultiplegenomes.RAST.CDS.641 or Psychrobacter_glaciei_S2_bc02__testmultiplegenomes.RAST.CDS.1597.
- 4-amino-4-deoxychorismate → 4-Aminobenzoate + proton + Pyruvate in the cytosol. 4-aminobenzoate synthase (EC 4.1.3.38), encoded by Psychrobacter_glaciei_S2_bc02__testmultiplegenomes.RAST.CDS.2194.
- 2-Amino-4-hydroxy-6-hydroxymethyl-7,8-dihydropteridine + 4-Aminobenzoate → Dihydropteroate + Water in the cytosol. dihydropteroate synthase, encoded by Psychrobacter_glaciei_S2_bc02__testmultiplegenomes.RAST.CDS.1389 or Psychrobacter_glaciei_S2_bc02__testmultiplegenomes.RAST.CDS.2161.
- ATP + Dihydropteroate + L-glutamate → ADP + 7,8-Dihydrofolate + proton + hydrogenphosphate in the cytosol. dihydrofolate synthase (EC 6.3.2.12, 6.3.2.17), encoded by Psychrobacter_glaciei_S2_bc02__testmultiplegenomes.RAST.CDS.2696 and Psychrobacter_glaciei_S2_bc02__testmultiplegenomes.RAST.CDS.2696.
- 7,8-Dihydrofolate + Nicotinamide adenine dinucleotide phosphate ⇌ Folate + Nicotinamide adenine dinucleotide phosphate - reduced in the cytosol. dihydrofolate reductase, encoded by Psychrobacter_glaciei_S2_bc02__testmultiplegenomes.RAST.CDS.15 or Psychrobacter_glaciei_S2_bc02__testmultiplegenomes.RAST.CDS.1747.
- 7,8-Dihydrofolate + proton + Nicotinamide adenine dinucleotide phosphate - reduced ⇌ Nicotinamide adenine dinucleotide phosphate + 5,6,7,8-Tetrahydrofolate in the cytosol. Dihydrofolate Reductase (EC 1.5.1.3), encoded by Psychrobacter_glaciei_S2_bc02__testmultiplegenomes.RAST.CDS.15 or Psychrobacter_glaciei_S2_bc02__testmultiplegenomes.RAST.CDS.1747.
- N2-Formyl-N1-(5-phospho-D-ribosyl)glycinamide + 2 proton + 5,6,7,8-Tetrahydrofolate ⇌ N1-(5-Phospho-D-ribosyl)glycinamide + Water + 5,10-Methenyltetrahydrofolate in the cytosol. rxn03005, encoded by Psychrobacter_glaciei_S2_bc02__testmultiplegenomes.RAST.CDS.1188.
- 5-formyltetrahydrofolate(2-) + proton ⇌ Water + 5,10-Methenyltetrahydrofolate in the cytosol. aminomethyltransferase, encoded by Psychrobacter_glaciei_S2_bc02__testmultiplegenomes.RAST.CDS.2450.
- Water + 5,10-Methenyltetrahydrofolate ⇌ 10-Formyltetrahydrofolate + proton in the cytosol. Methenyltetrahydrofolate Cyclohydrolase (EC 1.5.1.15, 3.5.4.9), encoded by Psychrobacter_glaciei_S2_bc02__testmultiplegenomes.RAST.CDS.2867.
- 10-Formyltetrahydrofolate + ATP + 4 L-glutamate → 10-formyltetrahydrofolate-[Glu](5) + ADP + 3 Water + proton + hydrogenphosphate in the cytosol. Folylpolyglutamate Synthetase (10Fthf), encoded by Psychrobacter_glaciei_S2_bc02__testmultiplegenomes.RAST.CDS.2696 and Psychrobacter_glaciei_S2_bc02__testmultiplegenomes.RAST.CDS.2696.
- 10-Formyltetrahydrofolate + Water → Formate + proton + 5,6,7,8-Tetrahydrofolate in the cytosol. formyltetrahydrofolate deformylase (EC 3.5.1.10), encoded by Psychrobacter_glaciei_S2_bc02__testmultiplegenomes.RAST.CDS.1354.
- 5,10-Methylenetetrahydrofolate + Nicotinamide adenine dinucleotide phosphate ⇌ 5,10-Methenyltetrahydrofolate + Nicotinamide adenine dinucleotide phosphate - reduced in the cytosol. Methylenetetrahydrofolate Dehydrogenase (NADP) (EC 1.5.1.5), encoded by Psychrobacter_glaciei_S2_bc02__testmultiplegenomes.RAST.CDS.2867.
- 2-Amino-4-hydroxy-6-hydroxymethyl-7,8-dihydropteridine diphosphate + 4-Aminobenzoate → Dihydropteroate + Diphosphate in the cytosol. dihydropteroate synthase (EC 2.5.1.15), encoded by Psychrobacter_glaciei_S2_bc02__testmultiplegenomes.RAST.CDS.1389 or Psychrobacter_glaciei_S2_bc02__testmultiplegenomes.RAST.CDS.2161.
- 7,8-dihydroneopterin 3-triphosphate(4-) + 3 Water → Dihydroneopterin + 2 proton + 3 hydrogenphosphate in the cytosol. alkaline phosphatase (Dihydroneopterin) (EC 3.1.3.1), encoded by (Psychrobacter_glaciei_S2_bc02__testmultiplegenomes.RAST.CDS.1928 or Psychrobacter_glaciei_S2_bc02__testmultiplegenomes.RAST.CDS.1929 or Psychrobacter_glaciei_S2_bc02__testmultiplegenomes.RAST.CDS.73) or Psychrobacter_glaciei_S2_bc02__testmultiplegenomes.RAST.CDS.3043.
- Dihydroneopterin → 2-Amino-4-hydroxy-6-hydroxymethyl-7,8-dihydropteridine + glycolaldehyde in the cytosol. dihydroneopterin aldolase, encoded by Psychrobacter_glaciei_S2_bc02__testmultiplegenomes.RAST.CDS.173.
- 2-Amino-4-hydroxy-6-hydroxymethyl-7,8-dihydropteridine + ATP → 2-Amino-4-hydroxy-6-hydroxymethyl-7,8-dihydropteridine diphosphate + AMP + proton in the cytosol. 2-amino-4-hydroxy-6-hydroxymethyldihydropteridine diphosphokinase, encoded by Psychrobacter_glaciei_S2_bc02__testmultiplegenomes.RAST.CDS.2161.
- 5-formyltetrahydrofolate(2-) + ATP → ADP + 5,10-Methenyltetrahydrofolate + hydrogenphosphate in the cytosol. 5-Formethyltetrahydrofolate Cyclo-Ligase (EC 6.3.3.2), encoded by Psychrobacter_glaciei_S2_bc02__testmultiplegenomes.RAST.CDS.1231.
- 5-Methyltetrahydrofolate + Nicotinamide adenine dinucleotide phosphate ⇌ 2 proton + 5,10-Methylenetetrahydrofolate + Nicotinamide adenine dinucleotide phosphate - reduced in the cytosol. methylenetetrahydrofolate reductase NADPH2, encoded by Psychrobacter_glaciei_S2_bc02__testmultiplegenomes.RAST.CDS.651.
- GTP + Water → Formamidopyrimidine nucleoside triphosphate in the cytosol. GTP 7, 8-8, 9-Dihydrolase (EC 3.5.4.16), encoded by Psychrobacter_glaciei_S2_bc02__testmultiplegenomes.RAST.CDS.621.
- Formamidopyrimidine nucleoside triphosphate + Water → 2,5-Diaminopyrimidine nucleoside triphosphate + Formate + proton in the cytosol. Formamidopyrimidine Nucleoside Triphosphate 7, 8-8, 9-Dihydrolase (EC 3.5.4.16), encoded by Psychrobacter_glaciei_S2_bc02__testmultiplegenomes.RAST.CDS.621.
- 2,5-Diaminopyrimidine nucleoside triphosphate → 2,5-Diamino-6-(5-triphosphoryl-3,4-trihydroxy-2-oxopentyl)- amino-4-oxopyrimidine in the cytosol. GTP 7, 8-8, 9-Dihydrolase (EC 3.5.4.16), encoded by Psychrobacter_glaciei_S2_bc02__testmultiplegenomes.RAST.CDS.621.
- 7,8-dihydroneopterin 3-triphosphate(4-) + Water → 2,5-Diamino-6-(5-triphosphoryl-3,4-trihydroxy-2-oxopentyl)- amino-4-oxopyrimidine in the cytosol. 2-Amino-4-Hydroxy-6- (Erythro-1, 2, 3-Trihydroxypropyl) Dihydropteridine Triphosphate 7, 8-8, 9-Dihydrolase (EC 3.5.4.16), encoded by (Psychrobacter_glaciei_S2_bc02__testmultiplegenomes.RAST.CDS.827 or Psychrobacter_glaciei_S2_bc02__testmultiplegenomes.RAST.CDS.828) or Psychrobacter_glaciei_S2_bc02__testmultiplegenomes.RAST.CDS.621.

Genes: Psychrobacter_glaciei_S2_bc02__testmultiplegenomes.RAST.CDS.2194, Psychrobacter_glaciei_S2_bc02__testmultiplegenomes.RAST.CDS.641, Psychrobacter_glaciei_S2_bc02__testmultiplegenomes.RAST.CDS.1597, Psychrobacter_glaciei_S2_bc02__testmultiplegenomes.RAST.CDS.1928, Psychrobacter_glaciei_S2_bc02__testmultiplegenomes.RAST.CDS.1929, Psychrobacter_glaciei_S2_bc02__testmultiplegenomes.RAST.CDS.73, Psychrobacter_glaciei_S2_bc02__testmultiplegenomes.RAST.CDS.3043, Psychrobacter_glaciei_S2_bc02__testmultiplegenomes.RAST.CDS.15, Psychrobacter_glaciei_S2_bc02__testmultiplegenomes.RAST.CDS.1747, Psychrobacter_glaciei_S2_bc02__testmultiplegenomes.RAST.CDS.2696, Psychrobacter_glaciei_S2_bc02__testmultiplegenomes.RAST.CDS.173, Psychrobacter_glaciei_S2_bc02__testmultiplegenomes.RAST.CDS.1389, Psychrobacter_glaciei_S2_bc02__testmultiplegenomes.RAST.CDS.2161, Psychrobacter_glaciei_S2_bc02__testmultiplegenomes.RAST.CDS.2450, Psychrobacter_glaciei_S2_bc02__testmultiplegenomes.RAST.CDS.1231, Psychrobacter_glaciei_S2_bc02__testmultiplegenomes.RAST.CDS.1354, Psychrobacter_glaciei_S2_bc02__testmultiplegenomes.RAST.CDS.651, Psychrobacter_glaciei_S2_bc02__testmultiplegenomes.RAST.CDS.2867, Psychrobacter_glaciei_S2_bc02__testmultiplegenomes.RAST.CDS.1188, Psychrobacter_glaciei_S2_bc02__testmultiplegenomes.RAST.CDS.621, Psychrobacter_glaciei_S2_bc02__testmultiplegenomes.RAST.CDS.827, Psychrobacter_glaciei_S2_bc02__testmultiplegenomes.RAST.CDS.828

Subsystem: Folate metabolism